L-histidine biosynthesis in Aestuariispira insulae

Class: Amino-acid biosynthesis. Proteins placed by automatic annotation (unreviewed entries).

Sub-pathway: L-histidine from 5-phospho-alpha-D-ribose 1-diphosphate
Step 1 of 9: ATP phosphoribosyltransferase (EC 2.4.2.17). Genes: hisG (DFP90_10273, A0A3D9HT52)
  1-(5-phospho-beta-D-ribosyl)-ATP + diphosphate = 5-phospho-alpha-D-ribose 1-diphosphate + ATP [RHEA:18473]
Step 2 of 9: phosphoribosyl-ATP diphosphatase (EC 3.6.1.31). Genes: hisE (DFP90_103191, A0A3D9HQ04)
  1-(5-phospho-beta-D-ribosyl)-ATP + H2O = 1-(5-phospho-beta-D-ribosyl)-5'-AMP + diphosphate + H(+) [RHEA:22828]
Step 3 of 9: phosphoribosyl-AMP cyclohydrolase (EC 3.5.4.19); phosphoribosyl-ATP diphosphatase (EC 3.6.1.31). Genes: hisI (DFP90_104166, A0A3D9HN29)
  1-(5-phospho-beta-D-ribosyl)-5'-AMP + H2O = 1-(5-phospho-beta-D-ribosyl)-5-[(5-phospho-beta-D-ribosylamino)methylideneamino]imidazole-4-carboxamide [RHEA:20049]
  1-(5-phospho-beta-D-ribosyl)-ATP + H2O = 1-(5-phospho-beta-D-ribosyl)-5'-AMP + diphosphate + H(+) [RHEA:22828]
Step 4 of 9: 1-(5-phosphoribosyl)-5-[(5-phosphoribosylamino)methylideneamino]imidazole-4-carboxamide isomerase (EC 5.3.1.16). Genes: hisA (DFP90_103188, A0A3D9HPH0)
  1-(5-phospho-beta-D-ribosyl)-5-[(5-phospho-beta-D-ribosylamino)methylideneamino]imidazole-4-carboxamide = 5-[(5-phospho-1-deoxy-D-ribulos-1-ylimino)methylamino]-1-(5-phospho-beta-D-ribosyl)imidazole-4-carboxamide [RHEA:15469]
Step 5 of 9: imidazole glycerol-phosphate synthase (EC 4.3.2.10). Genes: DFP90_11549 (A0A3D9H5Q9), hisF (DFP90_103189, A0A3D9HPK0), DFP90_101902 (A0A3D9HXF4)
  5-[(5-phospho-1-deoxy-D-ribulos-1-ylimino)methylamino]-1-(5-phospho-beta-D-ribosyl)imidazole-4-carboxamide + L-glutamine = D-erythro-1-(imidazol-4-yl)glycerol 3-phosphate + 5-amino-1-(5-phospho-beta-D-ribosyl)imidazole-4-carboxamide + L-glutamate + H(+) [RHEA:24793]
Step 5 of 9: imidazole glycerol-phosphate synthase (EC 4.3.2.10); glutaminase (EC 3.5.1.2). Genes: DFP90_11550 (A0A3D9H473), hisH (DFP90_103187, A0A3D9HPG7), hisH (DFP90_101901, A0A3D9HX67)
  5-[(5-phospho-1-deoxy-D-ribulos-1-ylimino)methylamino]-1-(5-phospho-beta-D-ribosyl)imidazole-4-carboxamide + L-glutamine = D-erythro-1-(imidazol-4-yl)glycerol 3-phosphate + 5-amino-1-(5-phospho-beta-D-ribosyl)imidazole-4-carboxamide + L-glutamate + H(+) [RHEA:24793]
  L-glutamine + H2O = L-glutamate + NH4(+) [RHEA:15889]
Step 6 of 9: imidazoleglycerol-phosphate dehydratase (EC 4.2.1.19). Genes: hisB (DFP90_103186, A0A3D9HR73)
  D-erythro-1-(imidazol-4-yl)glycerol 3-phosphate = 3-(imidazol-4-yl)-2-oxopropyl phosphate + H2O [RHEA:11040]
Step 7 of 9: histidinol-phosphate transaminase (EC 2.6.1.9). Genes: hisC (DFP90_103373, A0A3D9HQ22)
  L-histidinol phosphate + 2-oxoglutarate = 3-(imidazol-4-yl)-2-oxopropyl phosphate + L-glutamate [RHEA:23744]
Step 8 of 9: histidinol-phosphatase (EC 3.1.3.15). Genes: DFP90_1011054 (A0A3D9HY06)
  L-histidinol phosphate + H2O = L-histidinol + phosphate [RHEA:14465]
Step 9 of 9: histidinol dehydrogenase (EC 1.1.1.23). Genes: hisD (DFP90_10274, A0A3D9HRC1)
  L-histidinol + 2 NAD(+) + H2O = L-histidine + 2 NADH + 3 H(+) [RHEA:20641]

Not placed at a step:
Other members. Genes: hisZ (DFP90_101433, A0A3D9HW76)
